A KEGG organism pathway
Organism: Rhodoferax lithotrophicus (Prokaryotes > Bacteria > Betaproteobacteria > Rhodoferax)
Projected from a reference pathway through KEGG orthologs, so not all of it need apply to this organism.
Only part of this genome's gene assignments is listed here.

Reactions
- Propanoyl-CoA <=> Propenoyl-CoA. Electron-transferring flavoprotein + Propanoyl-CoA <=> Reduced electron-transferring flavoprotein + Propenoyl-CoA (R04432, EC 1.3.8.1). Catalysed by butyryl-CoA dehydrogenase: MIZ03_4304.

This pathway is beta-Alanine metabolism - Rhodoferax lithotrophicus.
KEGG pathway rlh00410
Class: Metabolism > Metabolism of other amino acids
